# Purine metabolism - Haloterrigena alkaliphila
KEGG pathway hakz00230
Organism: Haloterrigena alkaliphila (Prokaryotes > Archaea > Methanobacteriota > Haloterrigena)
Derived from the reference map by orthology, which does not show that the pathway is active here.
Class: Metabolism > Nucleotide metabolism

## De novo purine biosynthesis, PRPP + glutamine => IMP (module M00048, complete in this genome)
(1) 5-Phospho-alpha-D-ribose 1-diphosphate + L-Glutamine => 5-Phosphoribosylamine. 5-Phosphoribosylamine + Diphosphate + L-Glutamate <=> L-Glutamine + 5-Phospho-alpha-D-ribose 1-diphosphate + H2O (R01072, EC 2.4.2.14). Catalysed by amidophosphoribosyltransferase: purF (J0X25_01510).
(2) 5-Phosphoribosylamine => 5'-Phosphoribosylglycinamide. ATP + 5-Phosphoribosylamine + Glycine <=> ADP + Orthophosphate + 5'-Phosphoribosylglycinamide (R04144, EC 6.3.4.13). Catalysed by phosphoribosylamine---glycine ligase: purD (J0X25_15230).
(3) 5'-Phosphoribosylglycinamide => 5'-Phosphoribosyl-N-formylglycinamide. 10-Formyltetrahydrofolate + 5'-Phosphoribosylglycinamide <=> Tetrahydrofolate + 5'-Phosphoribosyl-N-formylglycinamide (R04325, EC 2.1.2.2). Catalysed by phosphoribosylglycinamide/phosphoribosylaminoimidazolecarboxamide formyltransferase: purH (J0X25_11315).
(4) 5'-Phosphoribosyl-N-formylglycinamide => 2-(Formamido)-N1-(5'-phosphoribosyl)acetamidine. ATP + 5'-Phosphoribosyl-N-formylglycinamide + L-Glutamine + H2O <=> ADP + Orthophosphate + 2-(Formamido)-N1-(5'-phosphoribosyl)acetamidine + L-Glutamate (R04463, EC 6.3.5.3). Catalysed by phosphoribosylformylglycinamidine synthase subunit PurS: purS (J0X25_10595); phosphoribosylformylglycinamidine synthase subunit PurQ / glutaminase: purQ (J0X25_10600); phosphoribosylformylglycinamidine synthase subunit PurL: purL (J0X25_14545).
(5) 2-(Formamido)-N1-(5'-phosphoribosyl)acetamidine => Aminoimidazole ribotide. ATP + 2-(Formamido)-N1-(5'-phosphoribosyl)acetamidine <=> ADP + Orthophosphate + Aminoimidazole ribotide (R04208, EC 6.3.3.1). Catalysed by phosphoribosylformylglycinamidine cyclo-ligase: purM (J0X25_14965).
(6) Aminoimidazole ribotide => 5-Carboxyamino-1-(5-phospho-D-ribosyl)imidazole. ATP + Aminoimidazole ribotide + HCO3- <=> ADP + Orthophosphate + 5-Carboxyamino-1-(5-phospho-D-ribosyl)imidazole (R07404, EC 6.3.4.18). Catalysed by 5-(carboxyamino)imidazole ribonucleotide synthase: J0X25_12975.
(7) 5-Carboxyamino-1-(5-phospho-D-ribosyl)imidazole <=> 1-(5-Phospho-D-ribosyl)-5-amino-4-imidazolecarboxylate (R07405, EC 5.4.99.18). Catalysed by 5-(carboxyamino)imidazole ribonucleotide mutase: J0X25_12980.
(8) 1-(5-Phospho-D-ribosyl)-5-amino-4-imidazolecarboxylate <=> 1-(5'-Phosphoribosyl)-5-amino-4-(N-succinocarboxamide)-imidazole. ATP + 1-(5-Phospho-D-ribosyl)-5-amino-4-imidazolecarboxylate + L-Aspartate <=> ADP + Orthophosphate + 1-(5'-Phosphoribosyl)-5-amino-4-(N-succinocarboxamide)-imidazole (R04591, EC 6.3.2.6). Catalysed by phosphoribosylaminoimidazole-succinocarboxamide synthase: J0X25_10565.
(9) 1-(5'-Phosphoribosyl)-5-amino-4-(N-succinocarboxamide)-imidazole <=> 1-(5'-Phosphoribosyl)-5-amino-4-imidazolecarboxamide. 1-(5'-Phosphoribosyl)-5-amino-4-(N-succinocarboxamide)-imidazole <=> Fumarate + 1-(5'-Phosphoribosyl)-5-amino-4-imidazolecarboxamide (R04559, EC 4.3.2.2). Catalysed by adenylosuccinate lyase: purB (J0X25_11310).
(10) 1-(5'-Phosphoribosyl)-5-amino-4-imidazolecarboxamide => 1-(5'-Phosphoribosyl)-5-formamido-4-imidazolecarboxamide. 10-Formyltetrahydrofolate + 1-(5'-Phosphoribosyl)-5-amino-4-imidazolecarboxamide <=> Tetrahydrofolate + 1-(5'-Phosphoribosyl)-5-formamido-4-imidazolecarboxamide (R04560, EC 2.1.2.3). Catalysed by phosphoribosylglycinamide/phosphoribosylaminoimidazolecarboxamide formyltransferase: purH.
(11) 1-(5'-Phosphoribosyl)-5-formamido-4-imidazolecarboxamide <=> IMP. IMP + H2O <=> 1-(5'-Phosphoribosyl)-5-formamido-4-imidazolecarboxamide (R01127, EC 3.5.4.10). Catalysed by IMP cyclohydrolase: J0X25_06465.

## Adenine ribonucleotide biosynthesis, IMP => ADP,ATP (module M00049, complete in this genome)
(1) IMP => N6-(1,2-Dicarboxyethyl)-AMP. GTP + IMP + L-Aspartate <=> GDP + Orthophosphate + N6-(1,2-Dicarboxyethyl)-AMP (R01135, EC 6.3.4.4). Catalysed by adenylosuccinate synthase: J0X25_13235.
(2) N6-(1,2-Dicarboxyethyl)-AMP => AMP. N6-(1,2-Dicarboxyethyl)-AMP <=> Fumarate + AMP (R01083, EC 4.3.2.2). Catalysed by adenylosuccinate lyase: purB.
(3) AMP <=> ADP. ATP + AMP <=> 2 ADP (R00127, EC 2.7.4.3). Catalysed by adenylate kinase: J0X25_17735; adenylate kinase: J0X25_16215.
(4) ADP <=> ATP. ATP + NDP <=> ADP + Nucleoside triphosphate (R00331, EC 2.7.4.6). Catalysed by nucleoside-diphosphate kinase: ndk (J0X25_00090).

## Deoxyribonucleotide biosynthesis, ADP/GDP/CDP/UDP => dATP/dGTP/dCTP/dUTP (module M00053, complete in this genome)
(1) ADP => dADP. dADP + Thioredoxin disulfide + H2O <=> Thioredoxin + ADP (R02017, EC 1.17.4.1). Catalysed by ribonucleoside-diphosphate reductase alpha chain: J0X25_17275; ribonucleoside-diphosphate reductase beta chain: J0X25_02515, J0X25_02705, J0X25_19805, J0X25_20365.
(2) dADP <=> dATP. ATP + dADP <=> ADP + dATP (R01137, EC 2.7.4.6). Catalysed by nucleoside-diphosphate kinase: ndk.
(3) New starting compound: GDP => dGDP. dGDP + Thioredoxin disulfide + H2O <=> GDP + Thioredoxin (R02019, EC 1.17.4.1). Catalysed by ribonucleoside-diphosphate reductase alpha chain: J0X25_17275; ribonucleoside-diphosphate reductase beta chain: J0X25_02515, J0X25_02705, J0X25_19805, J0X25_20365.
(4) dGDP <=> dGTP. ATP + dGDP <=> ADP + dGTP (R01857, EC 2.7.4.6). Catalysed by nucleoside-diphosphate kinase: ndk.
(5) New starting compound: CDP => dCDP. dCDP + Thioredoxin disulfide + H2O <=> Thioredoxin + CDP (R02024, EC 1.17.4.1). Catalysed by ribonucleoside-diphosphate reductase alpha chain: J0X25_17275; ribonucleoside-diphosphate reductase beta chain: J0X25_02515, J0X25_02705, J0X25_19805, J0X25_20365.
(6) dCDP => dCTP. ATP + dCDP <=> ADP + dCTP (R02326, EC 2.7.4.6). Catalysed by nucleoside-diphosphate kinase: ndk.
(7) New starting compound: UDP => dUDP. dUDP + Thioredoxin disulfide + H2O <=> Thioredoxin + UDP (R02018, EC 1.17.4.1). Catalysed by ribonucleoside-diphosphate reductase alpha chain: J0X25_17275; ribonucleoside-diphosphate reductase beta chain: J0X25_02515, J0X25_02705, J0X25_19805, J0X25_20365.
(8) dUDP => dUTP. ATP + dUDP <=> ADP + dUTP (R02331, EC 2.7.4.6). Catalysed by nucleoside-diphosphate kinase: ndk.

## Guanine ribonucleotide biosynthesis, IMP => GDP,GTP (module M00050, partly present)
(1) IMP => Xanthosine 5'-phosphate. IMP + NAD+ + H2O <=> Xanthosine 5'-phosphate + NADH + H+ (R01130, EC 1.1.1.205). Catalysed by IMP dehydrogenase: J0X25_03160, guaB (J0X25_16565).
(2) Xanthosine 5'-phosphate => GMP. ATP + Xanthosine 5'-phosphate + Ammonia <=> AMP + Diphosphate + GMP (R01230, EC 6.3.5.2). Catalysed by GMP synthase (glutamine-hydrolysing): J0X25_06720, guaA (J0X25_11000), J0X25_14305. Alternatively: ATP + Xanthosine 5'-phosphate + L-Glutamine + H2O <=> AMP + Diphosphate + GMP + L-Glutamate (R01231, EC 6.3.5.2). Catalysed by GMP synthase (glutamine-hydrolysing): J0X25_06720, guaA, J0X25_14305.
(3) GMP <=> GDP. Reaction R00332. No gene is listed for this step.
(4) GDP <=> GTP. ATP + GDP <=> ADP + GTP (R00330, EC 2.7.4.6). Catalysed by nucleoside-diphosphate kinase: ndk.

## Further reactions
- IMP => Inosine. IMP + H2O <=> Inosine + Orthophosphate (R01126, EC 3.1.3.5). Catalysed by 5'/3'-nucleotidase: surE (J0X25_14005), surE (J0X25_14235).
- AMP => Adenosine. AMP + H2O <=> Adenosine + Orthophosphate (R00183, EC 3.1.3.5). Catalysed by 5'/3'-nucleotidase: surE.
- (S)-Allantoin <=> Allantoate. (S)-Allantoin + H2O <=> Allantoate (R02425, EC 3.5.2.5). Catalysed by allantoinase: allB (J0X25_20515).
- GMP => Guanosine. GMP + H2O <=> Guanosine + Orthophosphate (R01227, EC 3.1.3.5). Catalysed by 5'/3'-nucleotidase: surE.
- Guanosine <=> Guanine. Guanosine + Orthophosphate <=> Guanine + alpha-D-Ribose 1-phosphate (R02147, EC 2.4.2.15). Catalysed by guanosine phosphorylase: J0X25_10220.
- D-Ribose 5-phosphate => 5-Phospho-alpha-D-ribose 1-diphosphate. ATP + D-Ribose 5-phosphate <=> AMP + 5-Phospho-alpha-D-ribose 1-diphosphate (R01049, EC 2.7.6.1). Catalysed by ribose-phosphate pyrophosphokinase: J0X25_06945.
- 1-(5'-Phosphoribosyl)-5-amino-4-imidazolecarboxamide <=> 5-Amino-4-imidazolecarboxyamide. 1-(5'-Phosphoribosyl)-5-amino-4-imidazolecarboxamide + Diphosphate <=> 5-Amino-4-imidazolecarboxyamide + 5-Phospho-alpha-D-ribose 1-diphosphate (R04378, EC 2.4.2.7). Catalysed by adenine phosphoribosyltransferase: J0X25_00285, J0X25_11510, J0X25_16840.
- Adenine => Hypoxanthine. Adenine + H2O <=> Hypoxanthine + Ammonia (R01244, EC 3.5.4.2). Catalysed by adenine deaminase: J0X25_18055, ade (J0X25_19365).
- dAMP <=> dADP. ATP + dAMP <=> ADP + dADP (R01547, EC 2.7.4.3). Catalysed by adenylate kinase: J0X25_17735; adenylate kinase: J0X25_16215.
- dAMP <=> Deoxyadenosine. dAMP + H2O <=> Deoxyadenosine + Orthophosphate (R02088, EC 3.1.3.5). Catalysed by 5'/3'-nucleotidase: surE.
- AMP <=> Adenine. AMP + Diphosphate <=> Adenine + 5-Phospho-alpha-D-ribose 1-diphosphate (R00190, EC 2.4.2.7). Catalysed by adenine phosphoribosyltransferase: J0X25_00285, J0X25_11510, J0X25_16840.
- Xanthosine 5'-phosphate => Xanthosine. Xanthosine 5'-phosphate + H2O <=> Xanthosine + Orthophosphate (R02719, EC 3.1.3.5). Catalysed by 5'/3'-nucleotidase: surE.
- ADP => P1,P4-Bis(5'-adenosyl)tetraphosphate. ADP + ATP <=> Orthophosphate + P1,P4-Bis(5'-adenosyl)tetraphosphate (R00126, EC 2.7.7.53). Catalysed by ATP adenylyltransferase: J0X25_10150.
- ATP => 3',5'-Cyclic AMP. ATP <=> 3',5'-Cyclic AMP + Diphosphate (R00089, EC 4.6.1.1). Catalysed by adenylate cyclase, class 2: cyaB (J0X25_15040).
- dGTP => dGMP. dGTP + H2O <=> dGMP + Diphosphate (R01855, EC 3.6.1.-). Catalysed by XTP/dITP diphosphohydrolase: J0X25_03155.
- dGMP <=> Deoxyguanosine. dGMP + H2O <=> Deoxyguanosine + Orthophosphate (R01968, EC 3.1.3.5). Catalysed by 5'/3'-nucleotidase: surE.
- N6-Succino-2-amino-2'-deoxyadenylate => dZMP. N6-Succino-2-amino-2'-deoxyadenylate <=> dZMP + Fumarate (R12851, EC 4.3.2.2). Catalysed by adenylosuccinate lyase: purB.
- dZDP => dZTP. dZDP + ATP <=> dZTP + ADP (R12853, EC 2.7.4.6). Catalysed by nucleoside-diphosphate kinase: ndk.
- GTP => 3',5'-Cyclic GMP. GTP <=> 3',5'-Cyclic GMP + Diphosphate (R00434, EC 4.6.1.1). Catalysed by adenylate cyclase, class 2: cyaB.
- ITP => IDP. ITP + H2O <=> IDP + Orthophosphate (R00719, EC 3.6.1.73). Catalysed by inosine/xanthosine triphosphatase: J0X25_11145.
- IDP <=> ITP. ATP + IDP <=> ADP + ITP (R00722, EC 2.7.4.6). Catalysed by nucleoside-diphosphate kinase: ndk.
- ITP => IMP. ITP + H2O <=> IMP + Diphosphate (R00720, EC 3.6.1.66). Catalysed by XTP/dITP diphosphohydrolase: J0X25_03155.
- ADP-ribose => D-Ribose 5-phosphate. ADP-ribose + H2O <=> AMP + D-Ribose 5-phosphate (R01054, EC 3.6.1.13, 3.6.1.-). Catalysed by ADP-ribose diphosphatase: J0X25_05620, J0X25_10815.
- alpha-D-Ribose 1-phosphate <=> D-Ribose 5-phosphate (R01057, EC 5.4.2.2, 5.4.2.7). Catalysed by phosphomannomutase / phosphoglucomutase: glmM (J0X25_06930); phosphopentomutase: J0X25_00480.
- XTP => Xanthosine 5'-phosphate. XTP + H2O <=> Xanthosine 5'-phosphate + Diphosphate (R02720, EC 3.6.1.66). Catalysed by XTP/dITP diphosphohydrolase: J0X25_03155.
- dIDP <=> dITP. ATP + dIDP <=> ADP + dITP (R03530, EC 2.7.4.6). Catalysed by nucleoside-diphosphate kinase: ndk.
- dITP => 2'-Deoxyinosine 5'-phosphate. dITP + H2O <=> 2'-Deoxyinosine 5'-phosphate + Diphosphate (R03531, EC 3.6.1.66). Catalysed by XTP/dITP diphosphohydrolase: J0X25_03155.
- 3'-AMP => Adenosine. 3'-AMP + H2O <=> Adenosine + Orthophosphate (R01562, EC 3.1.3.6). Catalysed by 5'/3'-nucleotidase: surE.
- Guanosine 3'-phosphate => Guanosine. Guanosine 3'-phosphate + H2O <=> Guanosine + Orthophosphate (R02148, EC 3.1.3.6). Catalysed by 5'/3'-nucleotidase: surE.
- Adenylyl sulfate => P1,P4-Bis(5'-adenosyl)tetraphosphate. Adenylyl sulfate + ATP <=> Sulfate + P1,P4-Bis(5'-adenosyl)tetraphosphate (R01618, EC 2.7.7.53). Catalysed by ATP adenylyltransferase: J0X25_10150.

## Modules complete in this genome
- De novo purine biosynthesis, PRPP + glutamine => IMP (M00048)
- Adenine ribonucleotide biosynthesis, IMP => ADP,ATP (M00049)
- Deoxyribonucleotide biosynthesis, ADP/GDP/CDP/UDP => dATP/dGTP/dCTP/dUTP (M00053)
- PRPP biosynthesis, ribose-5P => PRPP (M00005)
- Pentose bisphosphate pathway (nucleoside degradation), archaea, nucleoside/NMP => 3-PGA/glycerone phosphate (M00968)
